Pathway: Cationic antimicrobial peptide (CAMP) resistance - Corynebacterium lizhenjunii
KEGG pathway cliz01503
Organism: Corynebacterium lizhenjunii (Prokaryotes > Bacteria > Actinomycetota > Corynebacterium)
Derived from the reference map by orthology, which does not show that the pathway is active here.
Class: Human Diseases > Drug resistance: antimicrobial

[Genes]
* G7Y31_11825: N-acetylmuramoyl-L-alanine amidase [K01448; EC 3.5.1.28]
* G7Y31_00185: peptidylprolyl isomerase [K03767; EC 5.2.1.8]
